# Legionellosis - Sarcophilus harrisii (Tasmanian devil)
KEGG pathway shr05134
Organism: Sarcophilus harrisii (Tasmanian devil) (Eukaryotes > Animals > Mammals > other Metatheria)
Derived from the reference map by orthology, which does not show that the pathway is active here.
Class: Human Diseases > Infectious disease: bacterial

## Interactions and regulation (reference wiring, genes placed by orthology)
  Key: -> activation, -| inhibition, => induced expression, =| repressed expression, --- binding, -+- dissociation, ..> indirect effect, -/- lost interaction, ... state change.
  APAF1 -> CASP9
  CASP9 -> CASP3/100922757 [CASP3]
  100919671 [CYC]/111721251 [CYC] -> CASP9
  C3 --- the complex of ITGAM + ITGB2
  NFKBIA -+- NFKB1/RELA
  EEF1A1/EEF1A2 -> HSF1
  HSF1 => HSPA8 group (HSPA8, 100923174 [HSPA1_6_8], 116419051 [HSPA1_6_8], 116423214 [HSPA1_6_8])
  Lipopolysaccharide is linked to TLR2 and TLR4 (relation type not given)
  TLR2 -> MYD88
  MYD88 => TNF; IL1B; IL6; IL12A/IL12B; CXCL8; 100915440 [CXCL1_2_3] (indirect effect)
  TLR4 -> MYD88
  TLR5 -> MYD88
  PYCARD/PYDC1 -> 100935043 [CASP1]
  100935043 [CASP1] -> IL18/100919934 [IL18]/111719790 [IL18]; IL1B
  100935043 [CASP1] -> CASP7 (indirect effect)
  CD14 -> TLR2; TLR4

## Genes
  HSPD1 (100917239): 60 kDa heat shock protein, mitochondrial isoform X2 [K04077; EC 5.6.1.7]
  C3 (100934148): complement C3 [K03990]
  ITGAM (100921679): integrin alpha-M isoform X1 [K06461]
  ITGB2 (100925715): integrin beta-2 [K06464]
  100931131: ADP-ribosylation factor 1-like 2 [K07937]
  ARF1 (100933208): ADP-ribosylation factor 1 [K07937]
  RAB1A (100923829): ras-related protein Rab-1A isoform X1 [K07874]
  RAB1B (100930211): ras-related protein Rab-1B [K07875]
  SEC22B (100914476): vesicle-trafficking protein SEC22b [K08517]
  SAR1A (100916668): GTP-binding protein SAR1a [K07953; EC 3.6.5.-]
  SAR1B (100926004): GTP-binding protein SAR1b [K07953; EC 3.6.5.-]
  VCP (100919484): transitional endoplasmic reticulum ATPase [K13525]
  APAF1 (100932636): apoptotic protease-activating factor 1 isoform X1 [K02084]
  100919671: cytochrome c 2 [K08738]
  111721251: cytochrome c [K08738]
  CASP9 (100931481): caspase-9 [K04399; EC 3.4.22.62]
  CASP3 (100922500): caspase-3 [K02187; EC 3.4.22.56]
  100922757: caspase-3-like [K02187; EC 3.4.22.56]
  CASP8 (100931580): caspase-8 [K04398; EC 3.4.22.61]
  BNIP3 (105749168): BCL2/adenovirus E1B 19 kDa protein-interacting protein 3 [K15464]
  BCL2L13 (100929423): bcl-2-like protein 13 isoform X1 [K15485]
  NFKB2 (100923463): nuclear factor NF-kappa-B p100 subunit [K04469]
  NFKBIA (100919027): LOW QUALITY PROTEIN: NF-kappa-B inhibitor alpha [K04734]
  NFKB1 (100917619): nuclear factor NF-kappa-B p105 subunit isoform X1 [K02580]
  RELA (100932473): transcription factor p65 [K04735]
  CLK4 (100917213): dual specificity protein kinase CLK4 isoform X1 [K23561; EC 2.7.12.1]
  CLK1 (100926299): dual specificity protein kinase CLK1 isoform X1 [K23561; EC 2.7.12.1]
  HBS1L (100914313): HBS1-like protein isoform X1 [K14416]
  EEF1A1 (100919601): elongation factor 1-alpha 1 [K03231]
  EEF1A2 (100927986): elongation factor 1-alpha 2 [K03231]
  HSF1 (100924375): heat shock factor protein 1 isoform X1 [K09414]
  100923174: heat shock 70 kDa protein 1-like [K03283]
  HSPA8 (100932179): heat shock cognate 71 kDa protein [K03283]
  116419051: heat shock 70 kDa protein 6 [K03283]
  116423214: heat shock 70 kDa protein 1 [K03283]
  EEF1G (100915280): elongation factor 1-gamma [K03233]
  CASP7 (100927801): caspase-7 [K04397; EC 3.4.22.60]
  PYCARD (100925851): apoptosis-associated speck-like protein containing a CARD [K12799]
  PYDC1 (105749479): pyrin domain-containing protein 1 [K12799]
  100935043: caspase-1 isoform X1 [K01370; EC 3.4.22.36]
  100919934: interleukin-18-like [K05482]
  IL18 (100920716): interleukin-18 [K05482]
  111719790: interleukin-18-like [K05482]
  IL1B (100922350): interleukin-1 beta [K04519]
  TLR5 (100919596): toll-like receptor 5 [K10168]
  TLR2 (100932981): toll-like receptor 2 [K10159]
  CD14 (100934480): monocyte differentiation antigen CD14 [K04391]
  TLR4 (100927125): toll-like receptor 4 [K10160]
  MYD88 (100927751): myeloid differentiation primary response protein MyD88 [K04729]
  TNF (100921875): tumor necrosis factor [K03156]
  IL6 (105750762): interleukin-6 [K05405]
  IL12A (100914201): interleukin-12 subunit alpha [K05406]
  IL12B (100932486): interleukin-12 subunit beta [K05425]
  CXCL8 (100933600): interleukin-8 [K10030]
  100915440: growth-regulated alpha protein [K05505]
